AGORA2 Longicatena caecimuris DSM 29481: Glycerophospholipid metabolism (part 2 of 2)
Organism: Longicatena caecimuris DSM 29481
146 reactions and 14 genes.
Reactions are grouped by the subsystem they have in other AGORA2 strains.

75. anteisoheptadecanoyl-phosphatidylserine decarboxylase, EC 4.1.1.65
   proton + Phosphatidylserine (14-methyl-hexadecanoyl, anteiso-C17) → Carbon dioxide + Phosphatidylethanolamine (14-methyl-hexadecanoyl, anteiso-C17)  (cytoplasm)
   MetaNetX MNXR28690

76. isotetradecanoyl-glycerol-3-phosphate O-acyltransferase, EC 2.3.1.15
   Glycerol 3-phosphate + proton + fa1coa,Iso-C14:0 CoA Isotetradecanoyl-CoA → 1-isotetradecanoyl-sn-glycerol 3-phosphate (12-methyl-tridecanoyl, iso-C14) + Coenzyme A  (cytoplasm)
   Genes: Longicatena_caecimuris_DSM_29481__.RAST.CDS.67 and unknown gene
   MetaNetX MNXR28664

77. isotetradecanoyl-1-acylglycerol-3-phosphate O-acyltransferase, EC 2.3.1.51
   1-isotetradecanoyl-sn-glycerol 3-phosphate (12-methyl-tridecanoyl, iso-C14) + fa1coa,Iso-C14:0 CoA Isotetradecanoyl-CoA → Coenzyme A + proton + 1,2-diisotetradecanoyl-sn-glycerol 3-phosphate (12-methyl-tridecanoyl, iso-C14)  (cytoplasm)
   Genes: Longicatena_caecimuris_DSM_29481__.RAST.CDS.447
   MetaNetX MNXR28673

78. isotetradecanoyl-phosphatidate cytidylyltransferase, EC 2.7.7.41
   CTP + proton + 1,2-diisotetradecanoyl-sn-glycerol 3-phosphate (12-methyl-tridecanoyl, iso-C14) → CDP-1,2-diisotetradecanoylglycerol (12-methyl-tridecanoyl, iso-C14) + Diphosphate  (cytoplasm)
   Genes: Longicatena_caecimuris_DSM_29481__.RAST.CDS.262
   MetaNetX MNXR80503

79. isotetradecanoyl-CDPdiacylglycerolsn-glycerol-3-phosphate 3-phosphatidyltransferase, EC 2.7.8.5
   CDP-1,2-diisotetradecanoylglycerol (12-methyl-tridecanoyl, iso-C14) + Glycerol 3-phosphate → CMP + proton + Phosphatidylglycerophosphate (12-methyltridecanoyl, iso-C14)  (cytoplasm)
   Genes: Longicatena_caecimuris_DSM_29481__.RAST.CDS.8 or Longicatena_caecimuris_DSM_29481__.RAST.CDS.418
   MetaNetX MNXR28718

80. isopentadecanoyl-glycerol-3-phosphate O-acyltransferase, EC 2.3.1.15
   Glycerol 3-phosphate + proton + fa3coa,Iso-C15:0 CoA Isopentadecanoyl-CoA → 1-isopentadecanoyl-sn-glycerol 3-phosphate (13-methyl-tetradecanoyl, iso-C15) + Coenzyme A  (cytoplasm)
   Genes: Longicatena_caecimuris_DSM_29481__.RAST.CDS.67 and unknown gene
   MetaNetX MNXR28665

81. isopentadecanoyl-1-acylglycerol-3-phosphate O-acyltransferase, EC 2.3.1.51
   1-isopentadecanoyl-sn-glycerol 3-phosphate (13-methyl-tetradecanoyl, iso-C15) + fa3coa,Iso-C15:0 CoA Isopentadecanoyl-CoA → Coenzyme A + proton + 1,2-diisopentadecanoyl-sn-glycerol 3-phosphate (13-methyl-tetradecanoyl, iso-C15)  (cytoplasm)
   Genes: Longicatena_caecimuris_DSM_29481__.RAST.CDS.447
   MetaNetX MNXR28674

82. isopentadecanoyl-phosphatidate cytidylyltransferase, EC 2.7.7.41
   CTP + proton + 1,2-diisopentadecanoyl-sn-glycerol 3-phosphate (13-methyl-tetradecanoyl, iso-C15) → CDP-1,2-diisopentadecanoylglycerol (13-methyl-tetradecanoyl, iso-C15) + Diphosphate  (cytoplasm)
   Genes: Longicatena_caecimuris_DSM_29481__.RAST.CDS.262
   MetaNetX MNXR80504

83. isopentadecanoyl-CDPdiacylglycerolsn-glycerol-3-phosphate 3-phosphatidyltransferase, EC 2.7.8.5
   CDP-1,2-diisopentadecanoylglycerol (13-methyl-tetradecanoyl, iso-C15) + Glycerol 3-phosphate → CMP + proton + Phosphatidylglycerophosphate (13-methyltetradecanoyl, iso-C15)  (cytoplasm)
   Genes: Longicatena_caecimuris_DSM_29481__.RAST.CDS.418 or Longicatena_caecimuris_DSM_29481__.RAST.CDS.8
   MetaNetX MNXR28719

84. isohexadecanoyl-glycerol-3-phosphate O-acyltransferase, EC 2.3.1.15
   Glycerol 3-phosphate + proton + fa6coa,Iso-C16:0 CoA Isohexadecanoyl-CoA → 1-isohexadecanoyl-sn-glycerol 3-phosphate (14-methyl-pentadecanoyl, iso-C16) + Coenzyme A  (cytoplasm)
   Genes: Longicatena_caecimuris_DSM_29481__.RAST.CDS.67 and unknown gene
   MetaNetX MNXR28667

85. isohexadecanoyl-1-acylglycerol-3-phosphate O-acyltransferase, EC 2.3.1.51
   1-isohexadecanoyl-sn-glycerol 3-phosphate (14-methyl-pentadecanoyl, iso-C16) + fa6coa,Iso-C16:0 CoA Isohexadecanoyl-CoA → Coenzyme A + proton + 1,2-diisohexadecanoyl-sn-glycerol 3-phosphate (14-methyl-pentadecanoyl, iso-C16)  (cytoplasm)
   Genes: Longicatena_caecimuris_DSM_29481__.RAST.CDS.447
   MetaNetX MNXR28676

86. isohexadecanoyl-phosphatidate cytidylyltransferase, EC 2.7.7.41
   CTP + proton + 1,2-diisohexadecanoyl-sn-glycerol 3-phosphate (14-methyl-pentadecanoyl, iso-C16) → CDP-1,2-diisohexadecanoylglycerol (14-methyl-pentadecanoyl, iso-C16) + Diphosphate  (cytoplasm)
   Genes: Longicatena_caecimuris_DSM_29481__.RAST.CDS.262
   MetaNetX MNXR80506

87. isohexadecanoyl-CDPdiacylglycerolsn-glycerol-3-phosphate 3-phosphatidyltransferase, EC 2.7.8.5
   CDP-1,2-diisohexadecanoylglycerol (14-methyl-pentadecanoyl, iso-C16) + Glycerol 3-phosphate → CMP + proton + Phosphatidylglycerophosphate (14-methylpentadecanoyl, iso-C16)  (cytoplasm)
   Genes: Longicatena_caecimuris_DSM_29481__.RAST.CDS.418 or Longicatena_caecimuris_DSM_29481__.RAST.CDS.8
   MetaNetX MNXR28721

88. isoheptadecanoyl-glycerol-3-phosphate O-acyltransferase, EC 2.3.1.15
   Glycerol 3-phosphate + fa11coa, Iso-C17:0 CoA Isoheptadecanoyl-CoA → 1-isoheptadecanoyl-sn-glycerol 3-phosphate (15-methyl-hexadecanoyl, iso-C17) + Coenzyme A  (cytoplasm)
   Genes: unknown gene and Longicatena_caecimuris_DSM_29481__.RAST.CDS.67
   MetaNetX MNXR28662

89. isoheptadecanoyl-1-acylglycerol-3-phosphate O-acyltransferase, EC 2.3.1.51
   1-isoheptadecanoyl-sn-glycerol 3-phosphate (15-methyl-hexadecanoyl, iso-C17) + fa11coa, Iso-C17:0 CoA Isoheptadecanoyl-CoA → Coenzyme A + 1,2-diisoheptadecanoyl-sn-glycerol 3-phosphate (15-methyl-hexadecanoyl, iso-C17)  (cytoplasm)
   Genes: Longicatena_caecimuris_DSM_29481__.RAST.CDS.447
   MetaNetX MNXR28672

90. isoheptadecanoyl-phosphatidate cytidylyltransferase, EC 2.7.7.41
   CTP + proton + 1,2-diisoheptadecanoyl-sn-glycerol 3-phosphate (15-methyl-hexadecanoyl, iso-C17) → CDP-1,2-diisoheptadecanoylglycerol (15-methyl-hexadecanoyl, iso-C17) + Diphosphate  (cytoplasm)
   Genes: Longicatena_caecimuris_DSM_29481__.RAST.CDS.262
   MetaNetX MNXR80501

91. isoheptadecanoyl-CDPdiacylglycerolsn-glycerol-3-phosphate 3-phosphatidyltransferase, EC 2.7.8.5
   CDP-1,2-diisoheptadecanoylglycerol (15-methyl-hexadecanoyl, iso-C17) + Glycerol 3-phosphate → CMP + proton + Phosphatidylglycerophosphate (15-methyl-hexadecanoyl, iso-C17)  (cytoplasm)
   Genes: Longicatena_caecimuris_DSM_29481__.RAST.CDS.418 or Longicatena_caecimuris_DSM_29481__.RAST.CDS.8
   MetaNetX MNXR28716

92. isoheptadecanoyl-Phosphatidylglycerophosphate phosphohydrolase, EC 3.1.3.27
   Water + Phosphatidylglycerophosphate (15-methyl-hexadecanoyl, iso-C17) → Phosphatidylglycerol (15-methyl-hexadecanoyl, iso-C17) + hydrogenphosphate  (cytoplasm)
   MetaNetX MNXR28722

93. isoheptadecanoyl-CDPdiacylglycerol-serine O-phosphatidyltransferase, EC 2.7.8.8
   CDP-1,2-diisoheptadecanoylglycerol (15-methyl-hexadecanoyl, iso-C17) + L-serine → CMP + proton + Phosphatidylserine (15-methyl-hexadecanoyl, iso-C17)  (cytoplasm)
   MetaNetX MNXR28683

94. isoheptadecanoyl-phosphatidylserine decarboxylase, EC 4.1.1.65
   proton + Phosphatidylserine (15-methyl-hexadecanoyl, iso-C17) → Carbon dioxide + Phosphatidylethanolamine (15-methyl-hexadecanoyl, iso-C17)  (cytoplasm)
   MetaNetX MNXR28689

95. glycerol-3-phosphate cytidylyltransferase, EC 2.7.7.39
   CTP + Glycerol 3-phosphate + proton → CDPglycerol + Diphosphate  (cytoplasm)
   MetaNetX MNXR99874

96. glycerol-3-phosphate dehydrogenase (NADP), EC 1.1.1.94
   Glycerol 3-phosphate + Nicotinamide adenine dinucleotide phosphate → Dihydroxyacetone phosphate + proton + Nicotinamide adenine dinucleotide phosphate - reduced  (cytoplasm)
   Genes: Longicatena_caecimuris_DSM_29481__.RAST.CDS.147
   Rhea 11099; KEGG R00844; MetaNetX MNXR99877

97. Phosphatidylserine syntase (n-C18:0), EC 2.7.8.8
   CDP-1,2-dioctadecanoylglycerol + L-serine → CMP + proton + phosphatidylserine (dioctadecanoyl, n-C18:0)  (cytoplasm)
   MetaNetX MNXR69817

98. Phosphatidylserine decarboxylase (n-C18:0), EC 4.1.1.65
   proton + phosphatidylserine (dioctadecanoyl, n-C18:0) → Carbon dioxide + phosphatidylethanolamine (dioctadecanoyl, n-C18:0)  (cytoplasm)
   MetaNetX MNXR69806

99. diacylglycerol kinase (n-C12:0), EC 2.7.1.107
   1,2-Diacyl-sn-glycerol (didodecanoyl, n-C12:0) + ATP → ADP + proton + 1,2-didodecanoyl-sn-glycerol 3-phosphate  (cytoplasm)
   Genes: Longicatena_caecimuris_DSM_29481__.RAST.CDS.112
   MetaNetX MNXR94179

100. diacylglycerol kinase (n-C14:0), EC 2.7.1.107
   1,2-Diacyl-sn-glycerol (ditetradecanoyl, n-C14:0) + ATP → ADP + proton + 1,2-ditetradecanoyl-sn-glycerol 3-phosphate  (cytoplasm)
   Genes: Longicatena_caecimuris_DSM_29481__.RAST.CDS.112
   MetaNetX MNXR94180

101. diacylglycerol kinase (n-C14:1), EC 2.7.1.107
   1,2-Diacyl-sn-glycerol (ditetradec-7-enoyl, n-C14:1) + ATP → ADP + proton + 1,2-ditetradec-7-enoyl-sn-glycerol 3-phosphate  (cytoplasm)
   Genes: Longicatena_caecimuris_DSM_29481__.RAST.CDS.112
   MetaNetX MNXR94181

102. diacylglycerol kinase (n-C16:0), EC 2.7.1.107
   1,2-Diacyl-sn-glycerol (dihexadecanoyl, n-C16:0) + ATP → ADP + proton + 1,2-dihexadecanoyl-sn-glycerol 3-phosphate  (cytoplasm)
   Genes: Longicatena_caecimuris_DSM_29481__.RAST.CDS.112
   MetaNetX MNXR82117

103. diacylglycerol kinase (n-C16:1), EC 2.7.1.107
   1,2-Diacyl-sn-glycerol (dihexadec-9-enoyl, n-C16:1) + ATP → ADP + proton + 1,2-dihexadec-9-enoyl-sn-glycerol 3-phosphate  (cytoplasm)
   Genes: Longicatena_caecimuris_DSM_29481__.RAST.CDS.112
   MetaNetX MNXR94182

104. diacylglycerol kinase (n-C18:0), EC 2.7.1.107
   1,2-Diacyl-sn-glycerol (dioctadecanoyl, n-C18:0) + ATP → ADP + proton + 1,2-dioctadecanoyl-sn-glycerol 3-phosphate  (cytoplasm)
   Genes: Longicatena_caecimuris_DSM_29481__.RAST.CDS.112
   MetaNetX MNXR94183

105. diacylglycerol kinase (n-C18:1), EC 2.7.1.107
   1,2-Diacyl-sn-glycerol (dioctadec-11-enoyl, n-C18:1) + ATP → ADP + proton + 1,2-dioctadec-11-enoyl-sn-glycerol 3-phosphate  (cytoplasm)
   Genes: Longicatena_caecimuris_DSM_29481__.RAST.CDS.112
   MetaNetX MNXR94184

106. anteisoheptadecanoyl-Diacylglycerol kinase, EC 2.7.1.107
   1,2-Dianteisoheptadecanoyl-sn-glycerol + ATP → ADP + proton + 1,2-dianteisoheptadecanoyl-sn-glycerol 3-phosphate (14-methyl-hexadecanoyl, anteiso-C17)  (cytoplasm)
   Genes: Longicatena_caecimuris_DSM_29481__.RAST.CDS.112
   MetaNetX MNXR28711

107. anteisopentadecanoyl-Diacylglycerol kinase, EC 2.7.1.107
   1,2-Dianteisopentadecanoyl-sn-glycerol + ATP → ADP + proton + 1,2-dianteisopentadecanoyl-sn-glycerol 3-phosphate (12-methyl-tetradecanoyl, anteiso-C15)  (cytoplasm)
   Genes: Longicatena_caecimuris_DSM_29481__.RAST.CDS.112
   MetaNetX MNXR28714

108. isoheptadecanoyl-Diacylglycerol kinase, EC 2.7.1.107
   1,2-Diisoheptadecanoyl-sn-glycerol + ATP → ADP + proton + 1,2-diisoheptadecanoyl-sn-glycerol 3-phosphate (15-methyl-hexadecanoyl, iso-C17)  (cytoplasm)
   Genes: Longicatena_caecimuris_DSM_29481__.RAST.CDS.112
   MetaNetX MNXR28710

109. isohexadecanoyl-Diacylglycerol kinase, EC 2.7.1.107
   1,2-Diisohexadecanoyl-sn-glycerol + ATP → ADP + proton + 1,2-diisohexadecanoyl-sn-glycerol 3-phosphate (14-methyl-pentadecanoyl, iso-C16)  (cytoplasm)
   Genes: Longicatena_caecimuris_DSM_29481__.RAST.CDS.112
   MetaNetX MNXR28715

110. isopentadecanoyl-Diacylglycerol kinase, EC 2.7.1.107
   1,2-Diisopentadecanoyl-sn-glycerol + ATP → ADP + proton + 1,2-diisopentadecanoyl-sn-glycerol 3-phosphate (13-methyl-tetradecanoyl, iso-C15)  (cytoplasm)
   Genes: Longicatena_caecimuris_DSM_29481__.RAST.CDS.112
   MetaNetX MNXR28713

111. isotetradecanoyl-Diacylglycerol kinase, EC 2.7.1.107
   1,2-Diisotetradecanoyl-sn-glycerol + ATP → ADP + proton + 1,2-diisotetradecanoyl-sn-glycerol 3-phosphate (12-methyl-tridecanoyl, iso-C14)  (cytoplasm)
   Genes: Longicatena_caecimuris_DSM_29481__.RAST.CDS.112
   MetaNetX MNXR28712

112. Lysophospholipase L1 (2-acylglycerophosphoethanolamine, n-C12:0), EC 3.1.1.5
   1-Acyl-sn-glycero-3-phosphoethanolamine (n-C12:0) + Water → laurate + sn-Glycero-3-phosphoethanolamine + proton  (cytoplasm)
   Genes: Longicatena_caecimuris_DSM_29481__.RAST.CDS.40
   MetaNetX MNXR94194

113. Lysophospholipase L1 (2-acylglycerophosphoethanolamine, n-C14:0), EC 3.1.1.5
   1-Acyl-sn-glycero-3-phosphoethanolamine (n-C14:0) + Water → sn-Glycero-3-phosphoethanolamine + proton + tetradecanoate (n-C14:0)  (cytoplasm)
   Genes: Longicatena_caecimuris_DSM_29481__.RAST.CDS.40
   MetaNetX MNXR3277

114. Lysophospholipase L1 (2-acylglycerophosphoethanolamine, n-C14:1), EC 3.1.1.5
   1-Acyl-sn-glycero-3-phosphoethanolamine (n-C14:1) + Water → sn-Glycero-3-phosphoethanolamine + proton + tetradecenoate (n-C14:1)  (cytoplasm)
   Genes: Longicatena_caecimuris_DSM_29481__.RAST.CDS.40
   MetaNetX MNXR94195

115. Lysophospholipase L1 (2-acylglycerophosphoethanolamine, n-C16:0), EC 3.1.1.5
   1-Acyl-sn-glycero-3-phosphoethanolamine (n-C16:0) + Water → sn-Glycero-3-phosphoethanolamine + proton + Hexadecanoate (n-C16:0)  (cytoplasm)
   Genes: Longicatena_caecimuris_DSM_29481__.RAST.CDS.40
   MetaNetX MNXR3279

116. Lysophospholipase L1 (2-acylglycerophosphoethanolamine, n-C16:1), EC 3.1.1.5
   1-Acyl-sn-glycero-3-phosphoethanolamine (n-C16:1) + Water → sn-Glycero-3-phosphoethanolamine + proton + Hexadecenoate (n-C16:1)  (cytoplasm)
   Genes: Longicatena_caecimuris_DSM_29481__.RAST.CDS.40
   MetaNetX MNXR94196

117. Lysophospholipase L1 (2-acylglycerophosphoethanolamine, n-C18:0), EC 3.1.1.5
   1-Acyl-sn-glycero-3-phosphoethanolamine (n-C18:0) + Water → sn-Glycero-3-phosphoethanolamine + proton + octadecanoate (n-C18:0)  (cytoplasm)
   Genes: Longicatena_caecimuris_DSM_29481__.RAST.CDS.40
   MetaNetX MNXR80382

118. Lysophospholipase L1 (2-acylglycerophosphoethanolamine, n-C18:1), EC 3.1.1.5
   1-Acyl-sn-glycero-3-phosphoethanolamine (n-C18:1) + Water → sn-Glycero-3-phosphoethanolamine + proton + octadecenoate (n-C18:1)  (cytoplasm)
   Genes: Longicatena_caecimuris_DSM_29481__.RAST.CDS.40
   MetaNetX MNXR80383

119. Lysophospholipase L1 (2-acylglycerophosphoglycerol, n-C12:0), EC 3.1.1.5
   1-Acyl-sn-glycero-3-phosphoglycerol (n-C12:0) + Water → laurate + Glycerophosphoglycerol + proton  (cytoplasm)
   Genes: Longicatena_caecimuris_DSM_29481__.RAST.CDS.40
   MetaNetX MNXR94197

120. Lysophospholipase L1 (2-acylglycerophosphoglycerol, n-C14:0), EC 3.1.1.5
   1-Acyl-sn-glycero-3-phosphoglycerol (n-C14:0) + Water → Glycerophosphoglycerol + proton + tetradecanoate (n-C14:0)  (cytoplasm)
   Genes: Longicatena_caecimuris_DSM_29481__.RAST.CDS.40
   MetaNetX MNXR94198

121. Lysophospholipase L1 (2-acylglycerophosphoglycerol, n-C14:1), EC 3.1.1.5
   1-Acyl-sn-glycero-3-phosphoglycerol (n-C14:1) + Water → Glycerophosphoglycerol + proton + tetradecenoate (n-C14:1)  (cytoplasm)
   Genes: Longicatena_caecimuris_DSM_29481__.RAST.CDS.40
   MetaNetX MNXR94199

122. Lysophospholipase L1 (2-acylglycerophosphoglycerol, n-C16:0), EC 3.1.1.5
   1-Acyl-sn-glycero-3-phosphoglycerol (n-C16:0) + Water → Glycerophosphoglycerol + proton + Hexadecanoate (n-C16:0)  (cytoplasm)
   Genes: Longicatena_caecimuris_DSM_29481__.RAST.CDS.40
   MetaNetX MNXR94200

123. Lysophospholipase L1 (2-acylglycerophosphoglycerol, n-C16:1), EC 3.1.1.5
   1-Acyl-sn-glycero-3-phosphoglycerol (n-C16:1) + Water → Glycerophosphoglycerol + proton + Hexadecenoate (n-C16:1)  (cytoplasm)
   Genes: Longicatena_caecimuris_DSM_29481__.RAST.CDS.40
   MetaNetX MNXR94201

124. Lysophospholipase L1 (2-acylglycerophosphoglycerol, n-C18:0), EC 3.1.1.5
   1-Acyl-sn-glycero-3-phosphoglycerol (n-C18:0) + Water → Glycerophosphoglycerol + proton + octadecanoate (n-C18:0)  (cytoplasm)
   Genes: Longicatena_caecimuris_DSM_29481__.RAST.CDS.40
   MetaNetX MNXR94202

125. Lysophospholipase L1 (2-acylglycerophosphoglycerol, n-C18:1), EC 3.1.1.5
   1-Acyl-sn-glycero-3-phosphoglycerol (n-C18:1) + Water → Glycerophosphoglycerol + proton + octadecenoate (n-C18:1)  (cytoplasm)
   Genes: Longicatena_caecimuris_DSM_29481__.RAST.CDS.40
   MetaNetX MNXR69346

126. Lysophospholipase L2 (2-acylglycerophosphotidate, n-C12:0), EC 3.1.1.5
   2-dodecanoyl-sn-glycerol 3-phosphate + Water → laurate + Glycerol 3-phosphate + 2 proton  (cytoplasm)
   Genes: Longicatena_caecimuris_DSM_29481__.RAST.CDS.40
   MetaNetX MNXR69347

127. Lysophospholipase L2 (2-acylglycerophosphotidate, n-C14:0), EC 3.1.1.5
   2-tetradecanoyl-sn-glycerol 3-phosphate + Water → Glycerol 3-phosphate + 2 proton + tetradecanoate (n-C14:0)  (cytoplasm)
   Genes: Longicatena_caecimuris_DSM_29481__.RAST.CDS.40
   MetaNetX MNXR69348

128. Lysophospholipase L2 (2-acylglycerophosphotidate, n-C14:1), EC 3.1.1.5
   2-tetradec-7-enoyl-sn-glycerol 3-phosphate + Water → Glycerol 3-phosphate + 2 proton + tetradecenoate (n-C14:1)  (cytoplasm)
   Genes: Longicatena_caecimuris_DSM_29481__.RAST.CDS.40
   MetaNetX MNXR69349

129. Lysophospholipase L2 (2-acylglycerophosphotidate, n-C16:0), EC 3.1.1.5
   2-hexadecanoyl-sn-glycerol 3-phosphate + Water → Glycerol 3-phosphate + 2 proton + Hexadecanoate (n-C16:0)  (cytoplasm)
   Genes: Longicatena_caecimuris_DSM_29481__.RAST.CDS.40
   MetaNetX MNXR83224

130. Lysophospholipase L2 (2-acylglycerophosphotidate, n-C16:1), EC 3.1.1.5
   2-hexadec-9-enoyl-sn-glycerol 3-phosphate + Water → Glycerol 3-phosphate + 2 proton + Hexadecenoate (n-C16:1)  (cytoplasm)
   Genes: Longicatena_caecimuris_DSM_29481__.RAST.CDS.40
   MetaNetX MNXR80385

131. Lysophospholipase L2 (2-acylglycerophosphotidate, n-C18:0), EC 3.1.1.5
   2-octadecanoyl-sn-glycerol 3-phosphate + Water → Glycerol 3-phosphate + 2 proton + octadecanoate (n-C18:0)  (cytoplasm)
   Genes: Longicatena_caecimuris_DSM_29481__.RAST.CDS.40
   MetaNetX MNXR83225

132. Lysophospholipase L2 (2-acylglycerophosphotidate, n-C18:1), EC 3.1.1.5
   2-octadec-11-enoyl-sn-glycerol 3-phosphate + Water → Glycerol 3-phosphate + 2 proton + octadecenoate (n-C18:1)  (cytoplasm)
   Genes: Longicatena_caecimuris_DSM_29481__.RAST.CDS.40
   MetaNetX MNXR69352

133. Lysophospholipase L2 (2-acylglycerophosphoethanolamine, n-C12:0), EC 3.1.1.5
   2-Acyl-sn-glycero-3-phosphoethanolamine (n-C12:0) + Water → laurate + sn-Glycero-3-phosphoethanolamine + proton  (cytoplasm)
   Genes: Longicatena_caecimuris_DSM_29481__.RAST.CDS.40
   MetaNetX MNXR94217

134. Lysophospholipase L2 (2-acylglycerophosphoethanolamine, n-C14:0), EC 3.1.1.5
   2-Acyl-sn-glycero-3-phosphoethanolamine (n-C14:0) + Water → sn-Glycero-3-phosphoethanolamine + proton + tetradecanoate (n-C14:0)  (cytoplasm)
   Genes: Longicatena_caecimuris_DSM_29481__.RAST.CDS.40
   MetaNetX MNXR3312

135. Lysophospholipase L2 (2-acylglycerophosphoethanolamine, n-C14:1), EC 3.1.1.5
   2-Acyl-sn-glycero-3-phosphoethanolamine (n-C14:1) + Water → sn-Glycero-3-phosphoethanolamine + proton + tetradecenoate (n-C14:1)  (cytoplasm)
   Genes: Longicatena_caecimuris_DSM_29481__.RAST.CDS.40
   MetaNetX MNXR94218

136. Lysophospholipase L2 (2-acylglycerophosphoethanolamine, n-C16:0), EC 3.1.1.5
   2-Acyl-sn-glycero-3-phosphoethanolamine (n-C16:0) + Water → sn-Glycero-3-phosphoethanolamine + proton + Hexadecanoate (n-C16:0)  (cytoplasm)
   Genes: Longicatena_caecimuris_DSM_29481__.RAST.CDS.40
   MetaNetX MNXR69370

137. Lysophospholipase L2 (2-acylglycerophosphoethanolamine, n-C16:1), EC 3.1.1.5
   2-Acyl-sn-glycero-3-phosphoethanolamine (n-C16:1) + Water → sn-Glycero-3-phosphoethanolamine + proton + Hexadecenoate (n-C16:1)  (cytoplasm)
   Genes: Longicatena_caecimuris_DSM_29481__.RAST.CDS.40
   MetaNetX MNXR94219

138. Lysophospholipase L2 (2-acylglycerophosphoethanolamine, n-C18:0), EC 3.1.1.5
   2-Acyl-sn-glycero-3-phosphoethanolamine (n-C18:0) + Water → sn-Glycero-3-phosphoethanolamine + proton + octadecanoate (n-C18:0)  (cytoplasm)
   Genes: Longicatena_caecimuris_DSM_29481__.RAST.CDS.40
   MetaNetX MNXR69371

139. Lysophospholipase L2 (2-acylglycerophosphoethanolamine, n-C18:1), EC 3.1.1.5
   2-Acyl-sn-glycero-3-phosphoethanolamine (n-C18:1) + Water → sn-Glycero-3-phosphoethanolamine + proton + octadecenoate (n-C18:1)  (cytoplasm)
   Genes: Longicatena_caecimuris_DSM_29481__.RAST.CDS.40
   MetaNetX MNXR94220

140. Lysophospholipase L2 (2-acylglycerophosphoglycerol, n-C12:0), EC 3.1.1.5
   2-Acyl-sn-glycero-3-phosphoglycerol (n-C12:0) + Water → laurate + Glycerophosphoglycerol + proton  (cytoplasm)
   Genes: Longicatena_caecimuris_DSM_29481__.RAST.CDS.40
   MetaNetX MNXR94221

141. Lysophospholipase L2 (2-acylglycerophosphoglycerol, n-C14:0), EC 3.1.1.5
   2-Acyl-sn-glycero-3-phosphoglycerol (n-C14:0) + Water → Glycerophosphoglycerol + proton + tetradecanoate (n-C14:0)  (cytoplasm)
   Genes: Longicatena_caecimuris_DSM_29481__.RAST.CDS.40
   MetaNetX MNXR94222

142. Lysophospholipase L2 (2-acylglycerophosphoglycerol, n-C14:1), EC 3.1.1.5
   2-Acyl-sn-glycero-3-phosphoglycerol (n-C14:1) + Water → Glycerophosphoglycerol + proton + tetradecenoate (n-C14:1)  (cytoplasm)
   Genes: Longicatena_caecimuris_DSM_29481__.RAST.CDS.40
   MetaNetX MNXR94223

143. Lysophospholipase L2 (2-acylglycerophosphoglycerol, n-C16:0), EC 3.1.1.5
   2-Acyl-sn-glycero-3-phosphoglycerol (n-C16:0) + Water → Glycerophosphoglycerol + proton + Hexadecanoate (n-C16:0)  (cytoplasm)
   Genes: Longicatena_caecimuris_DSM_29481__.RAST.CDS.40
   MetaNetX MNXR94224

144. Lysophospholipase L2 (2-acylglycerophosphoglycerol, n-C16:1), EC 3.1.1.5
   2-Acyl-sn-glycero-3-phosphoglycerol (n-C16:1) + Water → Glycerophosphoglycerol + proton + Hexadecenoate (n-C16:1)  (cytoplasm)
   Genes: Longicatena_caecimuris_DSM_29481__.RAST.CDS.40
   MetaNetX MNXR94225

145. Lysophospholipase L2 (2-acylglycerophosphoglycerol, n-C18:0), EC 3.1.1.5
   2-Acyl-sn-glycero-3-phosphoglycerol (n-C18:0) + Water → Glycerophosphoglycerol + proton + octadecanoate (n-C18:0)  (cytoplasm)
   Genes: Longicatena_caecimuris_DSM_29481__.RAST.CDS.40
   MetaNetX MNXR94226

146. Lysophospholipase L2 (2-acylglycerophosphoglycerol, n-C18:1), EC 3.1.1.5
   2-Acyl-sn-glycero-3-phosphoglycerol (n-C18:1) + Water → Glycerophosphoglycerol + proton + octadecenoate (n-C18:1)  (cytoplasm)
   Genes: Longicatena_caecimuris_DSM_29481__.RAST.CDS.40
   MetaNetX MNXR94227